Ubiquinone biosynthesis in Gossypium trilobum

Class: Cofactor biosynthesis. Proteins placed by automatic annotation (unreviewed entries).

Other members. Genes: Gotri_005602 (A0A7J9EXI3)
